Target: Psmg2
Organism: Mus musculus (translated from human by orthology)
Identifier: Q9EST4
Protein name: Proteasome assembly chaperone 2

Regulation collected from pathway and interaction resources:
1. Binding partners, no direction known: Krt31 [HuRI, IntAct; PMID 25416956, 32296183]; Krt33a [HuRI, IntAct; PMID 25416956, 32296183]; Krt33b [HuRI, IntAct; PMID 25416956, 32296183]; Krt34 [HuRI, IntAct; PMID 25416956, 32296183]; Psmg1 [BioGRID, HINT, HuRI, IntAct; PMID 26109405, 16251969, 33961781, 35271311, 35914814, 38600324, 32296183]